# Multi-process regulation > circadian clock system > morning element regulation > repression factor (CHE)

Organism: Acer truncatum
Source: MapMan bin assignment (PLAZA 5.0)

Genes assigned to this bin (1):
- Atru.chr11.1115

Identifier: 27.1.5.3
Parent bin: Multi-process regulation > circadian clock system > morning element regulation
